Organism: Cucumis melo
Source: PlantRegMap (part 2 of 2)
Method: promoter scan with the factor's binding motif, no further support

Genes with the motif in their promoter, continued:
MELO3C012657, MELO3C012659, MELO3C012663, MELO3C012669, MELO3C012677, MELO3C012687, MELO3C012689, MELO3C012707, MELO3C012711, MELO3C012721, MELO3C012731, MELO3C012732, MELO3C012754, MELO3C012757, MELO3C012762, MELO3C012775, MELO3C012779, MELO3C012785, MELO3C012788, MELO3C012790, MELO3C012801, MELO3C012818, MELO3C012820, MELO3C012823, MELO3C012832,
MELO3C012848, MELO3C012926, MELO3C012932, MELO3C012961, MELO3C012976, MELO3C012985, MELO3C012992, MELO3C012995, MELO3C013015, MELO3C013026, MELO3C013041, MELO3C013043, MELO3C013058, MELO3C013061, MELO3C013065, MELO3C013073, MELO3C013088, MELO3C013093, MELO3C013095, MELO3C013112, MELO3C013117, MELO3C013150, MELO3C013166, MELO3C013170, MELO3C013185,
MELO3C013201, MELO3C013206, MELO3C013217, MELO3C013224, MELO3C013229, MELO3C013244, MELO3C013252, MELO3C013260, MELO3C013264, MELO3C013297, MELO3C013303, MELO3C013306, MELO3C013312, MELO3C013316, MELO3C013328, MELO3C013335, MELO3C013338, MELO3C013342, MELO3C013351, MELO3C013368, MELO3C013373, MELO3C013378, MELO3C013382, MELO3C013389, MELO3C013404,
MELO3C013406, MELO3C013415, MELO3C013431, MELO3C013436, MELO3C013438, MELO3C013443, MELO3C013452, MELO3C013461, MELO3C013475, MELO3C013487, MELO3C013490, MELO3C013494, MELO3C013503, MELO3C013513, MELO3C013520, MELO3C013523, MELO3C013529, MELO3C013538, MELO3C013549, MELO3C013551, MELO3C013563, MELO3C013567, MELO3C013575, MELO3C013582, MELO3C013597,
MELO3C013599, MELO3C013607, MELO3C013618, MELO3C013631, MELO3C013635, MELO3C013648, MELO3C013649, MELO3C013660, MELO3C013662, MELO3C013670, MELO3C013674, MELO3C013678, MELO3C013679, MELO3C013691, MELO3C013693, MELO3C013694, MELO3C013710, MELO3C013716, MELO3C013727, MELO3C013748, MELO3C013755, MELO3C013766, MELO3C013783, MELO3C013784, MELO3C013792,
MELO3C013802, MELO3C013810, MELO3C013812, MELO3C013817, MELO3C013821, MELO3C013835, MELO3C013864, MELO3C013876, MELO3C013882, MELO3C013883, MELO3C013884, MELO3C013891, MELO3C013907, MELO3C013933, MELO3C013939, MELO3C013941, MELO3C013948, MELO3C013955, MELO3C013990, MELO3C014015, MELO3C014046, MELO3C014056, MELO3C014070, MELO3C014081, MELO3C014096,
MELO3C014111, MELO3C014123, MELO3C014151, MELO3C014152, MELO3C014159, MELO3C014165, MELO3C014168, MELO3C014171, MELO3C014174, MELO3C014177, MELO3C014182, MELO3C014188, MELO3C014204, MELO3C014209, MELO3C014254, MELO3C014265, MELO3C014267, MELO3C014269, MELO3C014280, MELO3C014286, MELO3C014296, MELO3C014304, MELO3C014311, MELO3C014330, MELO3C014347,
MELO3C014360, MELO3C014375, MELO3C014404, MELO3C014409, MELO3C014415, MELO3C014423, MELO3C014424, MELO3C014427, MELO3C014428, MELO3C014430, MELO3C014433, MELO3C014434, MELO3C014445, MELO3C014470, MELO3C014471, MELO3C014479, MELO3C014486, MELO3C014489, MELO3C014490, MELO3C014507, MELO3C014537, MELO3C014539, MELO3C014556, MELO3C014557, MELO3C014564,
MELO3C014574, MELO3C014578, MELO3C014584, MELO3C014586, MELO3C014590, MELO3C014596, MELO3C014598, MELO3C014601, MELO3C014612, MELO3C014614, MELO3C014656, MELO3C014657, MELO3C014672, MELO3C014686, MELO3C014690, MELO3C014698, MELO3C014723, MELO3C014727, MELO3C014739, MELO3C014760, MELO3C014766, MELO3C014770, MELO3C014773, MELO3C014787, MELO3C014793,
MELO3C014796, MELO3C014804, MELO3C014815, MELO3C014819, MELO3C014829, MELO3C014830, MELO3C014831, MELO3C014834, MELO3C014867, MELO3C014872, MELO3C014891, MELO3C014906, MELO3C014913, MELO3C014916, MELO3C014935, MELO3C014954, MELO3C014963, MELO3C014970, MELO3C014975, MELO3C014981, MELO3C014986, MELO3C014990, MELO3C015018, MELO3C015020, MELO3C015030,
MELO3C015031, MELO3C015041, MELO3C015043, MELO3C015047, MELO3C015053, MELO3C015060, MELO3C015065, MELO3C015085, MELO3C015107, MELO3C015117, MELO3C015120, MELO3C015144, MELO3C015145, MELO3C015169, MELO3C015172, MELO3C015192, MELO3C015206, MELO3C015211, MELO3C015217, MELO3C015226, MELO3C015229, MELO3C015230, MELO3C015236, MELO3C015293, MELO3C015306,
MELO3C015307, MELO3C015324, MELO3C015329, MELO3C015345, MELO3C015351, MELO3C015352, MELO3C015358, MELO3C015361, MELO3C015366, MELO3C015367, MELO3C015385, MELO3C015400, MELO3C015407, MELO3C015408, MELO3C015411, MELO3C015412, MELO3C015436, MELO3C015446, MELO3C015447, MELO3C015449, MELO3C015450, MELO3C015451, MELO3C015457, MELO3C015459, MELO3C015486,
MELO3C015497, MELO3C015498, MELO3C015507, MELO3C015516, MELO3C015518, MELO3C015531, MELO3C015535, MELO3C015543, MELO3C015561, MELO3C015562, MELO3C015566, MELO3C015583, MELO3C015601, MELO3C015613, MELO3C015630, MELO3C015637, MELO3C015662, MELO3C015672, MELO3C015673, MELO3C015679, MELO3C015690, MELO3C015695, MELO3C015705, MELO3C015710, MELO3C015712,
MELO3C015713, MELO3C015718, MELO3C015726, MELO3C015729, MELO3C015736, MELO3C015738, MELO3C015739, MELO3C015763, MELO3C015764, MELO3C015785, MELO3C015803, MELO3C015817, MELO3C015822, MELO3C015829, MELO3C015835, MELO3C015840, MELO3C015843, MELO3C015844, MELO3C015851, MELO3C015859, MELO3C015864, MELO3C015868, MELO3C015876, MELO3C015880, MELO3C015889,
MELO3C015927, MELO3C015930, MELO3C015934, MELO3C015941, MELO3C015945, MELO3C015946, MELO3C015947, MELO3C015958, MELO3C015962, MELO3C015983, MELO3C015989, MELO3C015991, MELO3C015995, MELO3C016005, MELO3C016006, MELO3C016007, MELO3C016018, MELO3C016049, MELO3C016057, MELO3C016060, MELO3C016088, MELO3C016090, MELO3C016103, MELO3C016105, MELO3C016110,
MELO3C016146, MELO3C016149, MELO3C016160, MELO3C016165, MELO3C016200, MELO3C016204, MELO3C016205, MELO3C016215, MELO3C016221, MELO3C016231, MELO3C016244, MELO3C016263, MELO3C016267, MELO3C016268, MELO3C016269, MELO3C016283, MELO3C016288, MELO3C016310, MELO3C016311, MELO3C016317, MELO3C016319, MELO3C016320, MELO3C016323, MELO3C016326, MELO3C016327,
MELO3C016330, MELO3C016335, MELO3C016336, MELO3C016352, MELO3C016360, MELO3C016377, MELO3C016385, MELO3C016386, MELO3C016387, MELO3C016391, MELO3C016400, MELO3C016403, MELO3C016414, MELO3C016428, MELO3C016474, MELO3C016485, MELO3C016496, MELO3C016506, MELO3C016512, MELO3C016514, MELO3C016518, MELO3C016527, MELO3C016529, MELO3C016559, MELO3C016560,
MELO3C016563, MELO3C016585, MELO3C016598, MELO3C016601, MELO3C016603, MELO3C016606, MELO3C016607, MELO3C016608, MELO3C016613, MELO3C016618, MELO3C016631, MELO3C016632, MELO3C016646, MELO3C016669, MELO3C016671, MELO3C016672, MELO3C016674, MELO3C016688, MELO3C016701, MELO3C016704, MELO3C016708, MELO3C016721, MELO3C016725, MELO3C016734, MELO3C016743,
MELO3C016764, MELO3C016778, MELO3C016788, MELO3C016810, MELO3C016811, MELO3C016824, MELO3C016828, MELO3C016843, MELO3C016844, MELO3C016886, MELO3C016887, MELO3C016901, MELO3C016915, MELO3C016925, MELO3C016928, MELO3C016930, MELO3C016931, MELO3C016933, MELO3C016941, MELO3C016947, MELO3C016953, MELO3C016962, MELO3C016963, MELO3C016967, MELO3C016998,
MELO3C017001, MELO3C017009, MELO3C017018, MELO3C017022, MELO3C017038, MELO3C017042, MELO3C017075, MELO3C017083, MELO3C017086, MELO3C017117, MELO3C017122, MELO3C017132, MELO3C017134, MELO3C017147, MELO3C017149, MELO3C017189, MELO3C017190, MELO3C017193, MELO3C017198, MELO3C017199, MELO3C017215, MELO3C017217, MELO3C017219, MELO3C017228, MELO3C017256,
MELO3C017257, MELO3C017260, MELO3C017262, MELO3C017266, MELO3C017267, MELO3C017273, MELO3C017283, MELO3C017315, MELO3C017320, MELO3C017321, MELO3C017324, MELO3C017325, MELO3C017326, MELO3C017359, MELO3C017376, MELO3C017377, MELO3C017384, MELO3C017385, MELO3C017396, MELO3C017399, MELO3C017402, MELO3C017417, MELO3C017419, MELO3C017423, MELO3C017431,
MELO3C017448, MELO3C017468, MELO3C017471, MELO3C017473, MELO3C017474, MELO3C017512, MELO3C017518, MELO3C017523, MELO3C017528, MELO3C017540, MELO3C017544, MELO3C017551, MELO3C017553, MELO3C017568, MELO3C017571, MELO3C017594, MELO3C017597, MELO3C017607, MELO3C017623, MELO3C017642, MELO3C017649, MELO3C017663, MELO3C017698, MELO3C017711, MELO3C017728,
MELO3C017733, MELO3C017741, MELO3C017743, MELO3C017745, MELO3C017747, MELO3C017748, MELO3C017759, MELO3C017780, MELO3C017783, MELO3C017795, MELO3C017799, MELO3C017800, MELO3C017803, MELO3C017809, MELO3C017824, MELO3C017830, MELO3C017840, MELO3C017842, MELO3C017855, MELO3C017862, MELO3C017863, MELO3C017878, MELO3C017880, MELO3C017903, MELO3C017904,
MELO3C017908, MELO3C017925, MELO3C017928, MELO3C017949, MELO3C017955, MELO3C017956, MELO3C017967, MELO3C017971, MELO3C017973, MELO3C017983, MELO3C017998, MELO3C018000, MELO3C018018, MELO3C018043, MELO3C018047, MELO3C018059, MELO3C018063, MELO3C018067, MELO3C018080, MELO3C018097, MELO3C018103, MELO3C018129, MELO3C018142, MELO3C018144, MELO3C018155,
MELO3C018164, MELO3C018177, MELO3C018184, MELO3C018192, MELO3C018199, MELO3C018202, MELO3C018219, MELO3C018238, MELO3C018240, MELO3C018281, MELO3C018290, MELO3C018305, MELO3C018320, MELO3C018334, MELO3C018336, MELO3C018337, MELO3C018346, MELO3C018350, MELO3C018358, MELO3C018380, MELO3C018382, MELO3C018398, MELO3C018422, MELO3C018434, MELO3C018435,
MELO3C018440, MELO3C018447, MELO3C018451, MELO3C018456, MELO3C018461, MELO3C018462, MELO3C018463, MELO3C018470, MELO3C018488, MELO3C018525, MELO3C018528, MELO3C018549, MELO3C018552, MELO3C018556, MELO3C018565, MELO3C018572, MELO3C018585, MELO3C018587, MELO3C018602, MELO3C018611, MELO3C018617, MELO3C018640, MELO3C018641, MELO3C018648, MELO3C018665,
MELO3C018687, MELO3C018695, MELO3C018700, MELO3C018705, MELO3C018728, MELO3C018743, MELO3C018744, MELO3C018746, MELO3C018766, MELO3C018779, MELO3C018790, MELO3C018791, MELO3C018800, MELO3C018808, MELO3C018820, MELO3C018825, MELO3C018836, MELO3C018837, MELO3C018847, MELO3C018852, MELO3C018874, MELO3C018885, MELO3C018893, MELO3C018899, MELO3C018900,
MELO3C018909, MELO3C018915, MELO3C018921, MELO3C018957, MELO3C018967, MELO3C018998, MELO3C019017, MELO3C019033, MELO3C019038, MELO3C019050, MELO3C019063, MELO3C019068, MELO3C019085, MELO3C019102, MELO3C019122, MELO3C019124, MELO3C019133, MELO3C019136, MELO3C019143, MELO3C019153, MELO3C019186, MELO3C019194, MELO3C019205, MELO3C019218, MELO3C019220,
MELO3C019228, MELO3C019238, MELO3C019241, MELO3C019242, MELO3C019251, MELO3C019259, MELO3C019269, MELO3C019278, MELO3C019317, MELO3C019322, MELO3C019340, MELO3C019352, MELO3C019354, MELO3C019355, MELO3C019370, MELO3C019371, MELO3C019374, MELO3C019380, MELO3C019385, MELO3C019386, MELO3C019388, MELO3C019394, MELO3C019399, MELO3C019401, MELO3C019417,
MELO3C019435, MELO3C019468, MELO3C019481, MELO3C019490, MELO3C019510, MELO3C019515, MELO3C019524, MELO3C019528, MELO3C019536, MELO3C019551, MELO3C019570, MELO3C019575, MELO3C019585, MELO3C019597, MELO3C019598, MELO3C019607, MELO3C019635, MELO3C019644, MELO3C019649, MELO3C019650, MELO3C019683, MELO3C019684, MELO3C019718, MELO3C019731, MELO3C019740,
MELO3C019745, MELO3C019747, MELO3C019772, MELO3C019777, MELO3C019783, MELO3C019794, MELO3C019798, MELO3C019809, MELO3C019814, MELO3C019820, MELO3C019851, MELO3C019853, MELO3C019857, MELO3C019859, MELO3C019861, MELO3C019870, MELO3C019874, MELO3C019876, MELO3C019883, MELO3C019897, MELO3C019909, MELO3C019911, MELO3C019914, MELO3C019927, MELO3C019935,
MELO3C019940, MELO3C019943, MELO3C019951, MELO3C019953, MELO3C019976, MELO3C019986, MELO3C020014, MELO3C020025, MELO3C020043, MELO3C020050, MELO3C020051, MELO3C020053, MELO3C020060, MELO3C020061, MELO3C020068, MELO3C020069, MELO3C020070, MELO3C020074, MELO3C020086, MELO3C020087, MELO3C020088, MELO3C020109, MELO3C020110, MELO3C020127, MELO3C020129,
MELO3C020150, MELO3C020153, MELO3C020163, MELO3C020169, MELO3C020193, MELO3C020196, MELO3C020198, MELO3C020201, MELO3C020208, MELO3C020211, MELO3C020289, MELO3C020293, MELO3C020321, MELO3C020326, MELO3C020327, MELO3C020353, MELO3C020356, MELO3C020358, MELO3C020361, MELO3C020370, MELO3C020375, MELO3C020382, MELO3C020394, MELO3C020395, MELO3C020400,
MELO3C020401, MELO3C020404, MELO3C020435, MELO3C020440, MELO3C020445, MELO3C020446, MELO3C020449, MELO3C020467, MELO3C020489, MELO3C020505, MELO3C020506, MELO3C020512, MELO3C020521, MELO3C020522, MELO3C020529, MELO3C020543, MELO3C020547, MELO3C020550, MELO3C020552, MELO3C020558, MELO3C020577, MELO3C020581, MELO3C020593, MELO3C020595, MELO3C020596,
MELO3C020598, MELO3C020611, MELO3C020618, MELO3C020630, MELO3C020631, MELO3C020633, MELO3C020634, MELO3C020638, MELO3C020655, MELO3C020662, MELO3C020666, MELO3C020675, MELO3C020684, MELO3C020696, MELO3C020700, MELO3C020718, MELO3C020723, MELO3C020737, MELO3C020747, MELO3C020790, MELO3C020795, MELO3C020801, MELO3C020826, MELO3C020831, MELO3C020838,
MELO3C020845, MELO3C020850, MELO3C020852, MELO3C020856, MELO3C020860, MELO3C020869, MELO3C020873, MELO3C020878, MELO3C020890, MELO3C020896, MELO3C020898, MELO3C020915, MELO3C020917, MELO3C020918, MELO3C020920, MELO3C020940, MELO3C020948, MELO3C020949, MELO3C020950, MELO3C020953, MELO3C020978, MELO3C020981, MELO3C021013, MELO3C021014, MELO3C021029,
MELO3C021034, MELO3C021068, MELO3C021073, MELO3C021089, MELO3C021094, MELO3C021102, MELO3C021128, MELO3C021144, MELO3C021151, MELO3C021174, MELO3C021183, MELO3C021209, MELO3C021221, MELO3C021256, MELO3C021266, MELO3C021268, MELO3C021273, MELO3C021281, MELO3C021312, MELO3C021319, MELO3C021320, MELO3C021342, MELO3C021357, MELO3C021384, MELO3C021396,
MELO3C021398, MELO3C021400, MELO3C021401, MELO3C021406, MELO3C021424, MELO3C021455, MELO3C021482, MELO3C021486, MELO3C021489, MELO3C021490, MELO3C021491, MELO3C021514, MELO3C021516, MELO3C021525, MELO3C021537, MELO3C021542, MELO3C021548, MELO3C021605, MELO3C021606, MELO3C021613, MELO3C021635, MELO3C021649, MELO3C021656, MELO3C021657, MELO3C021674,
MELO3C021680, MELO3C021682, MELO3C021693, MELO3C021699, MELO3C021706, MELO3C021710, MELO3C021732, MELO3C021748, MELO3C021754, MELO3C021756, MELO3C021758, MELO3C021775, MELO3C021792, MELO3C021794, MELO3C021804, MELO3C021808, MELO3C021828, MELO3C021830, MELO3C021840, MELO3C021845, MELO3C021846, MELO3C021848, MELO3C021854, MELO3C021869, MELO3C021880,
MELO3C021891, MELO3C021894, MELO3C021906, MELO3C021909, MELO3C021910, MELO3C021925, MELO3C021942, MELO3C021956, MELO3C021957, MELO3C021958, MELO3C021962, MELO3C021982, MELO3C021989, MELO3C022013, MELO3C022054, MELO3C022056, MELO3C022057, MELO3C022064, MELO3C022075, MELO3C022076, MELO3C022090, MELO3C022106, MELO3C022110, MELO3C022113, MELO3C022117,
MELO3C022134, MELO3C022147, MELO3C022161, MELO3C022189, MELO3C022226, MELO3C022233, MELO3C022250, MELO3C022252, MELO3C022264, MELO3C022269, MELO3C022270, MELO3C022281, MELO3C022317, MELO3C022347, MELO3C022356, MELO3C022359, MELO3C022389, MELO3C022395, MELO3C022401, MELO3C022402, MELO3C022409, MELO3C022421, MELO3C022426, MELO3C022428, MELO3C022431,
MELO3C022433, MELO3C022475, MELO3C022476, MELO3C022505, MELO3C022508, MELO3C022512, MELO3C022513, MELO3C022532, MELO3C022547, MELO3C022555, MELO3C022563, MELO3C022566, MELO3C022571, MELO3C022576, MELO3C022595, MELO3C022601, MELO3C022607, MELO3C022621, MELO3C022629, MELO3C022630, MELO3C022641, MELO3C022646, MELO3C022647, MELO3C022672, MELO3C022674,
MELO3C022681, MELO3C022704, MELO3C022705, MELO3C022710, MELO3C022717, MELO3C022729, MELO3C022730, MELO3C022731, MELO3C022732, MELO3C022733, MELO3C022754, MELO3C022766, MELO3C022768, MELO3C022777, MELO3C022778, MELO3C022781, MELO3C022790, MELO3C022797, MELO3C022808, MELO3C022835, MELO3C022838, MELO3C022840, MELO3C022843, MELO3C022845, MELO3C022857,
MELO3C022859, MELO3C022869, MELO3C022873, MELO3C022878, MELO3C022887, MELO3C022903, MELO3C022905, MELO3C022906, MELO3C022922, MELO3C022931, MELO3C022950, MELO3C022956, MELO3C022960, MELO3C022963, MELO3C022967, MELO3C022969, MELO3C022973, MELO3C022982, MELO3C022991, MELO3C022998, MELO3C023008, MELO3C023012, MELO3C023021, MELO3C023025, MELO3C023026,
MELO3C023031, MELO3C023055, MELO3C023074, MELO3C023086, MELO3C023094, MELO3C023100, MELO3C023111, MELO3C023117, MELO3C023125, MELO3C023129, MELO3C023136, MELO3C023139, MELO3C023145, MELO3C023155, MELO3C023159, MELO3C023160, MELO3C023164, MELO3C023165, MELO3C023169, MELO3C023171, MELO3C023174, MELO3C023175, MELO3C023179, MELO3C023184, MELO3C023186,
MELO3C023188, MELO3C023215, MELO3C023218, MELO3C023227, MELO3C023253, MELO3C023254, MELO3C023256, MELO3C023257, MELO3C023266, MELO3C023271, MELO3C023289, MELO3C023290, MELO3C023304, MELO3C023305, MELO3C023306, MELO3C023309, MELO3C023317, MELO3C023326, MELO3C023334, MELO3C023353, MELO3C023356, MELO3C023360, MELO3C023362, MELO3C023377, MELO3C023388,
MELO3C023395, MELO3C023407, MELO3C023414, MELO3C023416, MELO3C023420, MELO3C023435, MELO3C023436, MELO3C023443, MELO3C023460, MELO3C023463, MELO3C023471, MELO3C023472, MELO3C023495, MELO3C023504, MELO3C023509, MELO3C023514, MELO3C023519, MELO3C023542, MELO3C023549, MELO3C023551, MELO3C023565, MELO3C023570, MELO3C023578, MELO3C023589, MELO3C023598,
MELO3C023603, MELO3C023605, MELO3C023616, MELO3C023622, MELO3C023626, MELO3C023628, MELO3C023629, MELO3C023634, MELO3C023636, MELO3C023642, MELO3C023652, MELO3C023655, MELO3C023663, MELO3C023671, MELO3C023677, MELO3C023679, MELO3C023729, MELO3C023745, MELO3C023750, MELO3C023754, MELO3C023761, MELO3C023765, MELO3C023770, MELO3C023773, MELO3C023784,
MELO3C023807, MELO3C023827, MELO3C023831, MELO3C023835, MELO3C023847, MELO3C023855, MELO3C023868, MELO3C023871, MELO3C023877, MELO3C023879, MELO3C023884, MELO3C023892, MELO3C023895, MELO3C023924, MELO3C023932, MELO3C023934, MELO3C023935, MELO3C023963, MELO3C023970, MELO3C023975, MELO3C023981, MELO3C023999, MELO3C024007, MELO3C024014, MELO3C024022,
MELO3C024026, MELO3C024027, MELO3C024031, MELO3C024038, MELO3C024060, MELO3C024062, MELO3C024066, MELO3C024075, MELO3C024091, MELO3C024096, MELO3C024097, MELO3C024113, MELO3C024118, MELO3C024126, MELO3C024129, MELO3C024130, MELO3C024131, MELO3C024134, MELO3C024143, MELO3C024155, MELO3C024173, MELO3C024180, MELO3C024184, MELO3C024201, MELO3C024203,
MELO3C024204, MELO3C024213, MELO3C024216, MELO3C024219, MELO3C024226, MELO3C024231, MELO3C024241, MELO3C024277, MELO3C024299, MELO3C024301, MELO3C024306, MELO3C024322, MELO3C024327, MELO3C024340, MELO3C024357, MELO3C024366, MELO3C024367, MELO3C024387, MELO3C024404, MELO3C024451, MELO3C024475, MELO3C024484, MELO3C024489, MELO3C024496, MELO3C024500,
MELO3C024506, MELO3C024510, MELO3C024524, MELO3C024537, MELO3C024541, MELO3C024570, MELO3C024574, MELO3C024577, MELO3C024587, MELO3C024594, MELO3C024609, MELO3C024615, MELO3C024620, MELO3C024622, MELO3C024653, MELO3C024658, MELO3C024664, MELO3C024665, MELO3C024693, MELO3C024721, MELO3C024737, MELO3C024739, MELO3C024747, MELO3C024748, MELO3C024768,
MELO3C024770, MELO3C024787, MELO3C024797, MELO3C024798, MELO3C024801, MELO3C024812, MELO3C024825, MELO3C024829, MELO3C024831, MELO3C024840, MELO3C024850, MELO3C024863, MELO3C024879, MELO3C024903, MELO3C024913, MELO3C024920, MELO3C024934, MELO3C024951, MELO3C024967, MELO3C024982, MELO3C024988, MELO3C024989, MELO3C024994, MELO3C024996, MELO3C024999,
MELO3C025013, MELO3C025014, MELO3C025055, MELO3C025075, MELO3C025083, MELO3C025085, MELO3C025100, MELO3C025102, MELO3C025123, MELO3C025130, MELO3C025136, MELO3C025137, MELO3C025138, MELO3C025145, MELO3C025152, MELO3C025163, MELO3C025164, MELO3C025165, MELO3C025166, MELO3C025172, MELO3C025187, MELO3C025191, MELO3C025199, MELO3C025201, MELO3C025202,
MELO3C025204, MELO3C025206, MELO3C025220, MELO3C025221, MELO3C025226, MELO3C025233, MELO3C025251, MELO3C025270, MELO3C025290, MELO3C025292, MELO3C025297, MELO3C025324, MELO3C025332, MELO3C025338, MELO3C025342, MELO3C025351, MELO3C025360, MELO3C025362, MELO3C025366, MELO3C025383, MELO3C025407, MELO3C025411, MELO3C025425, MELO3C025430, MELO3C025436,
MELO3C025440, MELO3C025443, MELO3C025450, MELO3C025476, MELO3C025504, MELO3C025505, MELO3C025506, MELO3C025512, MELO3C025513, MELO3C025517, MELO3C025524, MELO3C025528, MELO3C025529, MELO3C025553, MELO3C025563, MELO3C025576, MELO3C025579, MELO3C025581, MELO3C025584, MELO3C025608, MELO3C025611, MELO3C025616, MELO3C025620, MELO3C025623, MELO3C025644,
MELO3C025655, MELO3C025656, MELO3C025658, MELO3C025671, MELO3C025681, MELO3C025686, MELO3C025697, MELO3C025703, MELO3C025709, MELO3C025716, MELO3C025719, MELO3C025725, MELO3C025731, MELO3C025738, MELO3C025739, MELO3C025745, MELO3C025761, MELO3C025792, MELO3C025795, MELO3C025797, MELO3C025800, MELO3C025808, MELO3C025817, MELO3C025823, MELO3C025847,
MELO3C025856, MELO3C025858, MELO3C025859, MELO3C025872, MELO3C025875, MELO3C025878, MELO3C025893, MELO3C025897, MELO3C025950, MELO3C025958, MELO3C025968, MELO3C025971, MELO3C025973, MELO3C025983, MELO3C025986, MELO3C025992, MELO3C026002, MELO3C026008, MELO3C026014, MELO3C026017, MELO3C026019, MELO3C026031, MELO3C026032, MELO3C026047, MELO3C026062,
MELO3C026078, MELO3C026083, MELO3C026100, MELO3C026105, MELO3C026113, MELO3C026120, MELO3C026127, MELO3C026128, MELO3C026140, MELO3C026141, MELO3C026157, MELO3C026160, MELO3C026187, MELO3C026205, MELO3C026210, MELO3C026214, MELO3C026217, MELO3C026229, MELO3C026231, MELO3C026234, MELO3C026251, MELO3C026253, MELO3C026261, MELO3C026289, MELO3C026311,
MELO3C026316, MELO3C026319, MELO3C026322, MELO3C026331, MELO3C026332, MELO3C026342, MELO3C026365, MELO3C026371, MELO3C026372, MELO3C026376, MELO3C026402, MELO3C026405, MELO3C026408, MELO3C026413, MELO3C026426, MELO3C026430, MELO3C026463, MELO3C026492, MELO3C026498, MELO3C026510, MELO3C026514, MELO3C026516, MELO3C026520, MELO3C026525, MELO3C026529,
MELO3C026531, MELO3C026541, MELO3C026544, MELO3C026545, MELO3C026551, MELO3C026561, MELO3C026568, MELO3C026573, MELO3C026581, MELO3C026588, MELO3C026591, MELO3C026609, MELO3C026616, MELO3C026634, MELO3C026645, MELO3C026664, MELO3C026693, MELO3C026694, MELO3C026699, MELO3C026729, MELO3C026745, MELO3C026746, MELO3C026751, MELO3C026753, MELO3C026772,
MELO3C026792, MELO3C026802, MELO3C026817, MELO3C026822, MELO3C026829, MELO3C026832, MELO3C026838, MELO3C026839, MELO3C026840, MELO3C026856, MELO3C026857, MELO3C026861, MELO3C026864, MELO3C026872, MELO3C026875, MELO3C026879, MELO3C026884, MELO3C026893, MELO3C026915, MELO3C026941, MELO3C026946, MELO3C026954, MELO3C026959, MELO3C026961, MELO3C026965,
MELO3C026986, MELO3C027001, MELO3C027012, MELO3C027023, MELO3C027029, MELO3C027034, MELO3C027037, MELO3C027038, MELO3C027042, MELO3C027048, MELO3C027060, MELO3C027062, MELO3C027068, MELO3C027080, MELO3C027084, MELO3C027086, MELO3C027087, MELO3C027095, MELO3C027096, MELO3C027097, MELO3C027112, MELO3C027120, MELO3C027129, MELO3C027147, MELO3C027156,
MELO3C027157, MELO3C027186, MELO3C027190, MELO3C027195, MELO3C027196, MELO3C027199, MELO3C027209, MELO3C027214, MELO3C027224, MELO3C027239, MELO3C027251, MELO3C027264, MELO3C027279, MELO3C027283, MELO3C027319, MELO3C027328, MELO3C027333, MELO3C027335, MELO3C027342, MELO3C027346, MELO3C027361, MELO3C027367, MELO3C027369, MELO3C027397, MELO3C027404,
MELO3C027412, MELO3C027419, MELO3C027422, MELO3C027427

Regulon: MELO3C022694 targets
